One subsystem of EMBL GEMs Nocardiopsis flavescens CGMCC 4 5723, a genome-scale metabolic model of Nocardiopsis flavescens CGMCC 4 5723: 3 reactions and 4 genes.
The model file names no subsystems; reactions are grouped by the subsystem or pathway that their identifiers have in BiGG, VMH, KEGG or MetaCyc, so a group may be only a fragment of its pathway.

reaction | equation | compartment | EC | gene rule | PMID
Menaquinone:FAD oxidoreductase | FADH2 + Menaquinone 8 -> FAD + Menaquinol 8 | cytosol | - | WP_073379768.1 and WP_073379769.1 and WP_073380687.1 | -
NAD:FAD oxidoreductase | FADH2 + 2 NAD+ + Ferredoxin (reduced form 4:2) <-> FAD + 2 NADH + Ferredoxin (oxidized form 4:2) | cytosol | - | WP_073379768.1 and WP_073379769.1 | -
NADH dehydrogenase | 3 H+ [cytosol] + NADH [cytosol] + Ubiquinone [cytosol] -> NAD+ [cytosol] + 2 H+ [extracellular space] + Ubiquinol [cytosol] | several | - | WP_073383843.1 | -

Subsystem: Energy Metabolism